F0F1-type ATP synthase (plastidial) in Ostreococcus lucimarinus

Organism: Ostreococcus lucimarinus. PlantSEED functional roles with their genes and reactions; genes were assigned by protein similarity to curated Arabidopsis enzymes.

Plastidial ATP synthase delta chain
  genes: 32540
  ADP [inside] + Phosphate [inside] + 4 H+ [outside] <=> H2O [inside] + ATP [inside] + 3 H+ [inside]
Plastidial ATP synthase gamma chain
  genes: 24766
  ADP [inside] + Phosphate [inside] + 4 H+ [outside] <=> H2O [inside] + ATP [inside] + 3 H+ [inside]

Class: Energy; Nucleic acids